Glycine, serine, alanine, and threonine metabolism in Anaerosalibacter massiliensis ND1
Subsystem of AGORA2 Anaerosalibacter massiliensis ND1, a genome-scale metabolic model of Anaerosalibacter massiliensis ND1, version 2.01. It holds 17 reactions and 26 genes.

reaction | equation | compartment | EC | gene rule | PMID
ASPKi: aspartate kinase, irreversible | L-aspartate + ATP → 4-Phospho-L-aspartate + ADP | cytosol | - | BN1059_RS15765 or BN1059_RS12540 or BN1059_RS10380 | -
ASAD: aspartate-semialdehyde dehydrogenase | L-Aspartate 4-semialdehyde + NADP+ + phosphate ⇌ 4-Phospho-L-aspartate + H+ + NADPH | cytosol | 1.2.1.11 | BN1059_RS14995 | -
HSDx: homoserine dehydrogenase (NADH) | L-homoserine + NAD+ ⇌ L-Aspartate 4-semialdehyde + H+ + NADH | cytosol | 1.1.1.3 | BN1059_RS11890 or BN1059_RS15760 or BN1059_RS12535 or BN1059_RS11855 | -
HSDy: homoserine dehydrogenase (NADPH) | L-homoserine + NADP+ ⇌ L-Aspartate 4-semialdehyde + H+ + NADPH | cytosol | 1.1.1.3 | BN1059_RS12535 or BN1059_RS15760 or BN1059_RS11855 or BN1059_RS11890 | -
HSK: homoserine kinase | ATP + L-homoserine → ADP + H+ + O-phosphonato-L-homoserine(2-) | cytosol | 2.7.1.39 | BN1059_RS12525 | -
THRS: Threonine Synthase | H2O + O-phosphonato-L-homoserine(2-) → phosphate + L-threonine | cytosol | 4.2.3.1 | BN1059_RS12530 | -
THRAr: Threonine Aldolase | L-threonine ⇌ Acetaldehyde + Glycine | cytosol | 4.1.2.5 | BN1059_RS07010 | -
GCCa: glycine-cleavage complex | Glycine + H+ + Lipoylprotein → S-Aminomethyldihydrolipoylprotein + CO2 | cytosol | 1.4.4.2 | BN1059_RS04490 or BN1059_RS04495 | -
GCCb: glycine cleavage complex | S-Aminomethyldihydrolipoylprotein + 5,6,7,8-Tetrahydrofolate → Dihydrolipolprotein + 5,10-Methylenetetrahydrofolate + Ammonium | cytosol | 2.1.2.10 | BN1059_RS04505 and BN1059_RS04500 | -
GCCc: glycine-cleavage complex | Dihydrolipolprotein + NAD+ → H+ + Lipoylprotein + NADH | cytosol | 1.8.1.4 | (BN1059_RS04485 or BN1059_RS03585) or (unknown gene and BN1059_RS04500) or (BN1059_RS04490 and BN1059_RS04495 and BN1059_RS04500) | -
GHMT2r: Glycine Hydroxymethyltransferase, Reversible | L-serine + 5,6,7,8-Tetrahydrofolate ⇌ Glycine + H2O + 5,10-Methylenetetrahydrofolate | cytosol | 2.1.2.1 | BN1059_RS11265 | -
GLYAT: glycine C-acetyltransferase | Acetyl-CoA + Glycine ⇌ L-2-amino-3-oxobutanoic acid + CoA | cytosol | 2.3.1.29 | BN1059_RS06485 | -
THRD: L-threonine dehydrogenase | NAD+ + L-threonine → L-2-amino-3-oxobutanoic acid + H+ + NADH | cytosol | 1.1.1.103 | BN1059_RS09700 | -
PGCDr: 3-Phospho-D-glycerateNAD+ 2-oxidoreductase | 3-Phospho-D-glycerate + NAD+ ⇌ 3-phosphonatooxypyruvate(3-) + H+ + NADH | cytosol | 1.1.1.95 | BN1059_RS07245 or BN1059_RS15380 or BN1059_RS15500 | -
PSP_L: Phosphoserine Phosphatase (L-Serine) | H2O + O-Phospho-L-serine → phosphate + L-serine | cytosol | 3.1.3.3 | BN1059_RS07615 | -
SARCOX: sarcosine oxidase | H2O + O2 + Sarcosine → formaldehyde + Glycine + Hydrogen peroxide | cytosol | 1.5.3.1 | unknown gene and BN1059_RS01110 | -
SERD_D: d_Serine deaminase | D-serine → Ammonium + Pyruvate | cytosol | 4.3.1.18 | BN1059_RS06820 | -